AGORA2 Dorea formicigenerans ERR1022384: Glutamate metabolism
Organism: Dorea formicigenerans ERR1022384
6 reactions and 8 genes.

1. glutamate racemase (GLUR), EC 5.1.1.3
   D-Glutamate <-> L-glutamate  (cytosol)
   Genes: ERR1022384.contigs.RAST.CDS.1212

2. L-Alanine Transaminase (ALATA_L), EC 2.6.1.2
   2-Oxoglutarate + L-alanine <-> L-glutamate + Pyruvate  (cytosol)

3. Glutamine Synthetase (GLNS), EC 6.3.1.2
   ATP + L-glutamate + Ammonium -> ADP + L-glutamine + proton + hydrogenphosphate  (cytosol)
   Genes: ERR1022384.contigs.RAST.CDS.154 or ERR1022384.contigs.RAST.CDS.1216

4. glutaminase (GLUN), EC 1.4.1.13, 1.4.7.1, 3.5.1.2, 3.5.1.38, 4.3.3.6, 6.3.4.2, 6.3.5.2, 6.3.5.4, 6.3.5.5
   L-glutamine + Water -> L-glutamate + Ammonium  (cytosol)
   Genes: ERR1022384.contigs.RAST.CDS.826

5. glutamate dehydrogenase (NADP) (GLUDy), EC 1.4.1.4
   L-glutamate + Water + Nicotinamide adenine dinucleotide phosphate <-> 2-Oxoglutarate + proton + Nicotinamide adenine dinucleotide phosphate - reduced + Ammonium  (cytosol)
   Genes: ERR1022384.contigs.RAST.CDS.861

6. L-Glutamate:NADP+ oxidoreductase (transaminating) (GLUOX), EC 1.4.1.13
   2 L-glutamate + Nicotinamide adenine dinucleotide phosphate <-> 2-Oxoglutarate + L-glutamine + proton + Nicotinamide adenine dinucleotide phosphate - reduced  (cytosol)
   Genes: (ERR1022384.contigs.RAST.CDS.3006 or ERR1022384.contigs.RAST.CDS.980) and ERR1022384.contigs.RAST.CDS.979

Genes: ERR1022384.contigs.RAST.CDS.154, ERR1022384.contigs.RAST.CDS.1216, ERR1022384.contigs.RAST.CDS.861, ERR1022384.contigs.RAST.CDS.826, ERR1022384.contigs.RAST.CDS.3006, ERR1022384.contigs.RAST.CDS.980, ERR1022384.contigs.RAST.CDS.979, ERR1022384.contigs.RAST.CDS.1212